Selenocysteinyl-tRNA(Sec) biosynthesis in Dehalogenimonas etheniformans

Class: Aminoacyl-tRNA biosynthesis. Proteins placed by automatic annotation (unreviewed entries).

Sub-pathway: L-seryl-tRNA(Sec) from L-serine and tRNA(Sec)
Step 1 of 1: serine--tRNA ligase (EC 6.1.1.11). Genes: serS (JP09_008110, A0A2P5P5X0)
  tRNA(Sec) + L-serine + ATP = L-seryl-tRNA(Sec) + AMP + diphosphate + H(+) [RHEA:42580]
  tRNA(Ser) + L-serine + ATP = L-seryl-tRNA(Ser) + AMP + diphosphate + H(+) [RHEA:12292]

Sub-pathway: selenocysteinyl-tRNA(Sec) from L-seryl-tRNA(Sec) (bacterial route)
Step 1 of 1: L-seryl-tRNA(Sec) selenium transferase (EC 2.9.1.1). Genes: selA (JP09_006380, A0A2P5P6L2)
  L-seryl-tRNA(Sec) + selenophosphate + H(+) = L-selenocysteinyl-tRNA(Sec) + phosphate [RHEA:22728]
